Galactose metabolism in Gloeobacter kilaueensis JS1

Class: Carbohydrate metabolism. Proteins placed by automatic annotation (unreviewed entries).

Member: UDP-glucose 4-epimerase (EC 5.1.3.2). Genes: galE (GKIL_2186, U5QHI8)
  UDP-alpha-D-glucose = UDP-alpha-D-galactose [RHEA:22168]
